Organism: Chlamydomonas reinhardtii
Source: MapMan bin assignment (MapMan 3, JGI v5.5)

Subgroup 1 (1):
- CHLRE_05g237450v5 (uncharacterized protein)

MapMan bin: protein > synthesis > ribosomal protein > prokaryotic > chloroplast > 30S subunit > S30A;protein
Parent bin: protein > synthesis > ribosomal protein > prokaryotic > chloroplast > 30S subunit
Child terms with annotated genes: protein > synthesis > ribosomal protein > prokaryotic > chloroplast > 30S subunit > S30A;protein > synthesis (1)
